Protein pupylation in Neomicrococcus lactis

Class: Protein modification. Proteins placed by automatic annotation (unreviewed entries).

Other members. Genes: pafA (BKA12_000868, A0A7W8YA57)
